Butanoate metabolism - Thermococcus thioreducens
KEGG pathway ttd00650
Organism: Thermococcus thioreducens (Prokaryotes > Archaea > Methanobacteriota > Thermococcus)
The steps and any description are KEGG's general ones. This genome's genes are matched to them by orthology.
Class: Metabolism > Carbohydrate metabolism

## Reactions
  Acetyl-CoA <=> Acetoacetyl-CoA. 2 Acetyl-CoA <=> CoA + Acetoacetyl-CoA (R00238, EC 2.3.1.9). Catalysed by acetyl-CoA C-acetyltransferase: A3L14_09570.
  Acetoacetyl-CoA + Acetyl-CoA => (S)-3-Hydroxy-3-methylglutaryl-CoA. (S)-3-Hydroxy-3-methylglutaryl-CoA + CoA <=> Acetyl-CoA + H2O + Acetoacetyl-CoA (R01978, EC 2.3.3.10). Catalysed by hydroxymethylglutaryl-CoA synthase: A3L14_09575.
  4-Aminobutanoate <=> Succinate semialdehyde. 4-Aminobutanoate + 2-Oxoglutarate <=> Succinate semialdehyde + L-Glutamate (R01648, EC 2.6.1.19). Catalysed by 4-aminobutyrate aminotransferase: A3L14_11435, A3L14_04805, A3L14_00575.
  Pyruvate => (S)-2-Acetolactate. (S)-2-Acetolactate + CO2 <=> 2 Pyruvate (R00226, EC 2.2.1.6). Catalysed by acetolactate synthase I/III small subunit: A3L14_09455.
  Pyruvate => Acetyl-CoA. 2 Reduced ferredoxin + Acetyl-CoA + CO2 + 2 H+ <=> 2 Oxidized ferredoxin + Pyruvate + CoA (R01196, EC 1.2.7.1, 1.2.7.11). Catalysed by pyruvate ferredoxin oxidoreductase alpha subunit: porA (A3L14_10600); pyruvate ferredoxin oxidoreductase beta subunit: A3L14_10605; pyruvate ferredoxin oxidoreductase delta subunit: porD (A3L14_10595); 2-oxoglutarate/2-oxoacid ferredoxin oxidoreductase subunit alpha: A3L14_07270, A3L14_05330, A3L14_05355; 2-oxoglutarate/2-oxoacid ferredoxin oxidoreductase subunit beta: A3L14_07275, A3L14_05325, A3L14_05350; 2-oxoisovalerate/pyruvate ferredoxin oxidoreductase gamma subunit: A3L14_10575.
  Maleic acid <=> Fumarate (R01087, EC 5.2.1.1). Catalysed by maleate isomerase: A3L14_08230.
  Glutaconyl-1-CoA => Crotonoyl-CoA. Glutaconyl-1-CoA <=> Crotonoyl-CoA + CO2 (R03028, EC 1.3.8.6, 7.2.4.5). Catalysed by carboxybiotin decarboxylase: A3L14_02245; glutaconyl-CoA/methylmalonyl-CoA decarboxylase subunit gamma: A3L14_02250; glutaconyl-CoA/methylmalonyl-CoA decarboxylase subunit delta: A3L14_02255.

## Compounds on the reference map, across all species
Pyruvate; Acetyl-CoA; L-Glutamate; 2-Oxoglutarate; Succinate; Succinyl-CoA; Fumarate; Methanol; Butanoyl-CoA; Acetoacetate; Acetone; Succinate semialdehyde; Butanoic acid; Acetoacetyl-CoA; 4-Aminobutanoate; (S)-3-Hydroxy-3-methylglutaryl-CoA; (R)-Malate; Diacetyl; (R)-Acetoin; Crotonoyl-CoA; 4-Hydroxybutanoic acid; (R)-3-Hydroxybutanoate; (S)-3-Hydroxybutanoyl-CoA; Maleic acid; Butanal; (S)-Acetoin; Propan-2-ol; Vinylacetyl-CoA; Glutaconyl-1-CoA; Butanoylphosphate; 2-Hydroxyglutarate; (R,R)-Butane-2,3-diol; (S,S)-Butane-2,3-diol; 2-Hydroxyglutaryl-CoA; (R)-3-Hydroxybutanoyl-CoA; (R)-3-((R)-3-Hydroxybutanoyloxy)butanoate; (S)-2-Acetolactate; 1-Butanol; Poly-beta-hydroxybutyrate; 3-Butynoate; 3-Butyn-1-al; 3-Butyn-1-ol; 4-Hydroxybutyryl-CoA; Methyl acetate; meso-2,3-Butanediol; Propane; Butane

## Related pathways
  Glycolysis / Gluconeogenesis; Citrate cycle (TCA cycle); Alanine, aspartate and glutamate metabolism; Arginine and proline metabolism; Pyruvate metabolism; Vitamin B6 metabolism
